A KEGG organism pathway
Organism: Leptotrichia shahii (Prokaryotes > Bacteria > Fusobacteriota > Leptotrichia)
The steps and any description are KEGG's general ones. This genome's genes are matched to them by orthology.

[Interactions and regulation (reference wiring, genes placed by orthology)]
JCM16776_0847 [MMAB] activates Cob(II)alamin by binding.

[Genes]
JCM16776_0847: ATP/cobalamin adenosyltransferase [K00798; EC 2.5.1.17]
JCM16776_0951: methionine synthase [K00548; EC 2.1.1.13]

This pathway is Cobalamin transport and metabolism - Leptotrichia shahii.
KEGG pathway lsz04980
Class: Organismal Systems > Digestive system
